Vitamin B6 metabolism - Halobacillus amylolyticus
KEGG pathway hamy00750
Organism: Halobacillus amylolyticus (Prokaryotes > Bacteria > Bacilli > Halobacillus)
The steps and any description are KEGG's general ones. This genome's genes are matched to them by orthology.
Class: Metabolism > Metabolism of cofactors and vitamins

Reactions
2-Oxo-3-hydroxy-4-phosphobutanoate <=> O-Phospho-4-hydroxy-L-threonine. O-Phospho-4-hydroxy-L-threonine + 2-Oxoglutarate <=> 2-Oxo-3-hydroxy-4-phosphobutanoate + L-Glutamate (R05085, EC 2.6.1.52). Catalysed by phosphoserine aminotransferase: serC (MUO15_06300).
D-Ribose 5-phosphate + D-Glyceraldehyde 3-phosphate + L-Glutamine => Pyridoxal phosphate. D-Ribose 5-phosphate + D-Glyceraldehyde 3-phosphate + L-Glutamine <=> Pyridoxal phosphate + L-Glutamate + 3 H2O + Orthophosphate (R10089, EC 4.3.3.6). Catalysed by pyridoxal 5'-phosphate synthase pdxS subunit: pdxS (MUO15_14015); pyridoxal 5'-phosphate synthase pdxT subunit: pdxT (MUO15_14010).
O-Phospho-4-hydroxy-L-threonine => 4-Hydroxy-L-threonine. O-Phospho-4-hydroxy-L-threonine + H2O <=> 4-Hydroxy-L-threonine + Orthophosphate (R05086, EC 4.2.3.1). Catalysed by threonine synthase: MUO15_12680, MUO15_16100, thrC (MUO15_18950).
Pyridoxal => Pyridoxal phosphate. ATP + Pyridoxal <=> ADP + Pyridoxal phosphate (R00174, EC 2.7.1.35). Catalysed by pyridoxine kinase: thiD (MUO15_15830).
Pyridoxine => Pyridoxine phosphate. ATP + Pyridoxine <=> ADP + Pyridoxine phosphate (R01909, EC 2.7.1.35). Catalysed by pyridoxine kinase: thiD.
Pyridoxamine => Pyridoxamine phosphate. ATP + Pyridoxamine <=> ADP + Pyridoxamine phosphate (R02493, EC 2.7.1.35). Catalysed by pyridoxine kinase: thiD.

Modules complete in this genome
Pyridoxal phosphate biosynthesis, R5P + glyceraldehyde-3P + glutamine => pyridoxal-P (M00916)
